# Cellular respiration > oxidative phosphorylation > ATP synthase complex > peripheral MF1 subcomplex > subunit alpha

Organism: Arabidopsis thaliana
Source: MapMan bin assignment (Mercator4 X4, Ensembl Plants 39)

Genes assigned to this bin (2):
- AT2G07698 (ATPase, F1 complex, alpha subunit protein)
- YP_009243651

Identifier: 2.4.6.2.1
Parent bin: Cellular respiration > oxidative phosphorylation > ATP synthase complex > peripheral MF1 subcomplex
